Pathway: RNA degradation - Pseudobutyrivibrio xylanivorans
KEGG pathway pxv03018
Organism: Pseudobutyrivibrio xylanivorans (Prokaryotes > Bacteria > Clostridia > Pseudobutyrivibrio)
The steps and any description are KEGG's general ones. This genome's genes are matched to them by orthology.
Class: Genetic Information Processing > Folding, sorting and degradation

The correct processing, quality control and turnover of cellular RNA molecules are critical to many aspects in the expression of genetic information. In eukaryotes, two major pathways of mRNA decay exist and both pathways are initiated by poly(A) shortening of the mRNA. In the 5' to 3' pathway, this is followed by decapping which then permits the 5' to 3' exonucleolytic degradation of transcripts. In the 3' to 5' pathway, the exosome, a large multisubunit complex, plays a key role. The exosome exists in archaeal cells, too. In bacteria, endoribonuclease E, a key enzyme involved in RNA decay and processing, organizes a protein complex called degradosome. RNase E or R interacts with the phosphate-dependent exoribonuclease polynucleotide phosphorylase, DEAD-box helicases, and additional factors in the RNA-degrading complex.

Genes:
FXF36_12190: polyribonucleotide nucleotidyltransferase [K00962; EC 2.7.7.8]
rnr (FXF36_12955): ribonuclease R [K12573; EC 3.1.13.1]
FXF36_08640: hypothetical protein [K03654; EC 5.6.2.4]
FXF36_01430: transcription termination factor Rho [K03628]
rny (FXF36_13425): ribonuclease Y [K18682; EC 3.1.-.-]
FXF36_13005: ribonuclease J [K12574; EC 3.1.-.-]
pfkA (FXF36_02860): 6-phosphofructokinase [K00850; EC 2.7.1.11]
dnaK (FXF36_11570): molecular chaperone DnaK [K04043]
FXF36_05455: Hsp70 family protein [K04043]
groL (FXF36_12165): chaperonin GroEL [K04077; EC 5.6.1.7]
FXF36_11900: RNA degradosome polyphosphate kinase [K00937; EC 2.7.4.1]
